A KEGG organism pathway
Organism: Danaus plexippus (monarch butterfly) (Eukaryotes > Animals > Insects > Lepidoptera)
Genes are placed on KEGG's reference pathway by orthology. The organism may not use every step.

## Reaction sequence 1
1) [Protein]-L-serine => (Xyl)1 (Ser)1. UDP-D-xylose + [Protein]-L-serine <=> UDP + G00154 (R05925, EC 2.4.2.26). Catalysed by protein xylosyltransferase: KGM_211641.
2) (Xyl)1 (Ser)1 => (Gal)1 (Xyl)1 (Ser)1. UDP-D-galactose + G00154 <=> UDP + G00155 (R05926, EC 2.4.1.133). Catalysed by xylosylprotein 4-beta-galactosyltransferase: KGM_206283.
3) (Gal)1 (Xyl)1 (Ser)1 => (Gal)2 (Xyl)1 (Ser)1. UDP-D-galactose + G00155 <=> UDP + G00156 (R05927, EC 2.4.1.134). Catalysed by galactosylxylosylprotein 3-beta-galactosyltransferase: KGM_203077.
4) (Gal)2 (Xyl)1 (Ser)1 => (Gal)2 (GlcA)1 (Xyl)1 (Ser)1. UDP-D-glucuronate + G00156 <=> UDP + G00157 (R05928, EC 2.4.1.135). Catalysed by galactosylgalactosylxylosylprotein 3-beta-glucuronosyltransferase 3: KGM_206695.

## Reaction sequence 2 (genes listed for only part of it)
1) (Gal)2 (GlcA)1 (Xyl)1 (Ser)1 => (Gal)2 (GalNAc)1 (GlcA)1 (Xyl)1 (Ser)1. Reaction R05929. No gene is listed for this step.
2) (Gal)2 (GalNAc)1 (GlcA)1 (Xyl)1 (Ser)1 => (Gal)2 (GalNAc)1 (GlcA)2 (Xyl)1 (Ser)1. UDP-D-glucuronate + G00158 <=> UDP + G00159 (R05931, EC 2.4.1.226). Catalysed by chondroitin polymerizing factor: KGM_202474; chondroitin sulfate synthase: KGM_215378.
3) (Gal)2 (GalNAc)1 (GlcA)2 (Xyl)1 (Ser)1 => (Gal)2 (GalNAc)2 (GlcA)2 (Xyl)1 (Ser)1. UDP-N-acetyl-D-galactosamine + G00159 <=> UDP + G00160 (R05932, EC 2.4.1.175). Catalysed by chondroitin polymerizing factor: KGM_202474; chondroitin sulfate synthase: KGM_215378.

The pathway described above: Glycosaminoglycan biosynthesis - chondroitin sulfate / dermatan sulfate - Danaus plexippus (monarch butterfly)
KEGG pathway dpl00532
Class: Metabolism > Glycan biosynthesis and metabolism

Glycosaminoglycans (GAGs) are linear polysaccharide chains consisting of repeating disaccharide units and form proteglycans by covalently attaching to their core proteins. Chondroitin sulfate (CS) is a glycosaminoglycan with the disaccharide unit of beta-D-galactosamine (GalNAc) and beta-D-glucuronic acid (GlcA), and often modified with ester-linked sulfate at certain positions. Dermatan sulfate (DS) is a modified form of CS, in which a portion of D-glucuronate residues is epimerized to L-iduronates (IdoA). CS and DS are linked to serine residues in core proteins via a linkage tetrasaccharide formed by the transfer of xylose and three more residues. The assembly process of CS is initiated by transferring GalNAc residue to the linkage tetrasaccharide. The polymerization is catalyzed by bifunctional enzymes (chondroitin synthases) possessing both beta 1,3 glucuronosyltransferase and beta 1,4 N-acetylgalactosaminyltransferase activities. Chondroitin polymerization also requires the action of the chondroitin polymerizing factor. There are various O-sulfation patterns in CS and DS, where 4-O sulfation and 6-O sulfation of GalNAc and 2-O-sulfation of the uronic acids (GlcA / IdoA) are mainly found.

## Modules complete in this genome
* Glycosaminoglycan biosynthesis, linkage tetrasaccharide (M00057)
